Translation factors in Hydrogenophilus thermoluteolus TH-1

Genome GCF_003574215.1 (Other_Proteobacteria); 11 of 21 orthologous groups present.

- TufA, Translation elongation factor EF-Tu, a GTPase (COG0050): HPTL_RS01935 (WP_119334464.1, 396 aa), HPTL_RS02000 (WP_119334476.1, 396 aa)
- Pth, Peptidyl-tRNA hydrolase (COG0193; EC 3.1.1.29): HPTL_RS09095 (WP_119335696.1, 205 aa)
  an N-acyl-L-alpha-aminoacyl-tRNA + H2O = an N-acyl-L-amino acid + a tRNA + H(+)
- PrfA, Protein chain release factor RF1 (COG0216): HPTL_RS02900 (WP_119334634.1, 365 aa)
- Efp, Translation elongation factor P (EF-P)/translation initiation factor 5A (eIF-5A) (COG0231): HPTL_RS02170 (WP_232000003.1, 187 aa)
- Tsf, Translation elongation factor EF-Ts (COG0264): HPTL_RS04450 (WP_119334896.1, 295 aa)
- InfC, Translation initiation factor IF-3 (COG0290): HPTL_RS02570 (WP_232000006.1, 169 aa)
- InfA, Translation initiation factor IF-1 (COG0361): HPTL_RS02115 (WP_119334497.1, 72 aa)
- FusA, Translation elongation factor EF-G, a GTPase (COG0480): HPTL_RS01995 (WP_119334475.1, 698 aa)
- InfB, Translation initiation factor IF-2, a GTPase (COG0532): HPTL_RS06910 (WP_119335329.1, 981 aa)
- PrfB, Protein chain release factor PrfB (COG1186): HPTL_RS07170 (WP_119336123.1, 378 aa)
- PrfC, Peptide chain release factor RF-3 (COG4108): HPTL_RS00785 (WP_119334269.1, 529 aa)
Not found in this genome: SUI1 (COG0023), SUI2 (COG1093), GCD2 (COG1184), eRF1 (COG1503), GCD7 (COG1601), TIF6 (COG1976), EFB1 (COG2092), SelB (COG3276), TEF1 (COG5256), GCD11 (COG5257)
